Monobactam biosynthesis - Adhaeribacter swui
KEGG pathway aswu00261
Organism: Adhaeribacter swui (Prokaryotes > Bacteria > Bacteroidota > Adhaeribacter)
The steps and any description are KEGG's general ones. This genome's genes are matched to them by orthology.
Class: Metabolism > Biosynthesis of other secondary metabolites

Monobactams are beta-lactam antibiotics containing a monocyclic beta-lactam nucleus, which is structurally different from penicillin and cephalosporin core structures with another fused ring. This diagram shows biosynthesis of nocardicin A, a naturally occurring monobactam, via the pentapeptide formed by condensation of L-4-hydroxyphenylglycine (L-pHPG), L-arginine and L-serine. Other naturally occurring monobactams are also shown but the biosynthetic pathway is not yet fully characterized. Sulfazecin and other 3-aminomonobactamic acid derivatives are derived from serine or threonine, and tabtoxinine-beta-lactam is a phytotoxin. Aztreonam, a synthetic monobactam originally isolated as SQ 26,180 from Chromobacterium violaceum, is the first clinically used monobactam.

Reactions:
* L-Aspartate => 4-Phospho-L-aspartate. ATP + L-Aspartate <=> ADP + 4-Phospho-L-aspartate (R00480, EC 2.7.2.4). Catalysed by aspartate kinase: HUW51_08325, HUW51_20095, HUW51_23970; bifunctional aspartokinase / homoserine dehydrogenase 1: thrA (HUW51_07100).
* Sulfate => Adenylyl sulfate. ATP + Sulfate <=> Diphosphate + Adenylyl sulfate (R00529, EC 2.7.7.4). Catalysed by sulfate adenylyltransferase subunit 1: cysN (HUW51_14360); sulfate adenylyltransferase subunit 2: cysD (HUW51_14365).
* Pyruvate + L-Aspartate 4-semialdehyde => (2S,4S)-4-Hydroxy-2,3,4,5-tetrahydrodipicolinate. L-Aspartate 4-semialdehyde + Pyruvate <=> (2S,4S)-4-Hydroxy-2,3,4,5-tetrahydrodipicolinate + H2O (R10147, EC 4.3.3.7). Catalysed by 4-hydroxy-tetrahydrodipicolinate synthase: HUW51_09865.
* (2S,4S)-4-Hydroxy-2,3,4,5-tetrahydrodipicolinate => 2,3,4,5-Tetrahydrodipicolinate. 2,3,4,5-Tetrahydrodipicolinate + NAD+ + H2O <=> (2S,4S)-4-Hydroxy-2,3,4,5-tetrahydrodipicolinate + NADH + H+ (R04198, EC 1.17.1.8). Catalysed by 4-hydroxy-tetrahydrodipicolinate reductase: dapB (HUW51_21505).
* (2S,4S)-4-Hydroxy-2,3,4,5-tetrahydrodipicolinate => 2,3,4,5-Tetrahydrodipicolinate. 2,3,4,5-Tetrahydrodipicolinate + NADP+ + H2O <=> (2S,4S)-4-Hydroxy-2,3,4,5-tetrahydrodipicolinate + NADPH + H+ (R04199, EC 1.17.1.8). Catalysed by 4-hydroxy-tetrahydrodipicolinate reductase: dapB.

Other genes on the map:
* HUW51_02735: aspartate-semialdehyde dehydrogenase [K00133; EC 1.2.1.11]
